Organism: Euzebyella marina RN62, genome GCF_003687485.1 (Bacteroidota); 16 of 20 orthologous groups of one pathway present.

- PurF, Glutamine phosphoribosylpyrophosphate amidotransferase (COG0034; EC 2.4.2.14): D1013_RS00565 (WP_121847031.1, 632 aa)
- PurD, Phosphoribosylamine-glycine ligase (COG0151; EC 6.3.4.13): D1013_RS01230 (WP_121847151.1, 423 aa)
- PurN, Folate-dependent phosphoribosylglycinamide formyltransferase (COG0299; EC 2.1.2.2): D1013_RS00580 (WP_121847034.1, 191 aa)
- PurU, Formyltetrahydrofolate hydrolase (COG0788; EC 3.5.1.10): D1013_RS16130 (WP_121849810.1, 283 aa)
- PurL1, Phosphoribosylformylglycinamidine (FGAM) synthase, synthetase domain (COG0046; EC 6.3.5.3): D1013_RS10575 (WP_121848799.1, 1230 aa)
- PurL2, Phosphoribosylformylglycinamidine (FGAM) synthase, glutamine amidotransferase domain (COG0047; EC 6.3.5.3): D1013_RS10575 (WP_121848799.1, 1230 aa)
- PurM, Phosphoribosylaminoimidazole (AIR) synthetase (COG0150; EC 6.3.3.1): D1013_RS16175 (WP_121849819.1, 393 aa)
- PurK, Phosphoribosylaminoimidazole carboxylase (NCAIR synthetase) (COG0026; EC 6.3.4.18): D1013_RS17400 (WP_121850037.1, 390 aa)
- PurE, Phosphoribosylcarboxyaminoimidazole (NCAIR) mutase (COG0041; EC 5.4.99.18): D1013_RS17405 (WP_121850038.1, 162 aa)
- PurC, Phosphoribosylaminoimidazole-succinocarboxamide (SAICAR) synthase (COG0152; EC 6.3.2.6): D1013_RS13840 (WP_121850735.1, 315 aa)
- PurB, Adenylosuccinate lyase (COG0015; EC 4.3.2.2): D1013_RS10800 (WP_121848839.1, 447 aa)
- PurH, Phosphoribosylaminoimidazolecarboxamide formyltransferase (AICAR transformylase) (COG0138; EC 2.1.2.3): D1013_RS17955 (WP_121850138.1, 508 aa)
- PurA, Adenylosuccinate synthase (COG0104; EC 6.3.4.4): D1013_RS14610 (WP_121849538.1, 423 aa)
- GuaB, IMP dehydrogenase/GMP reductase (COG0516; EC 1.1.1.205): D1013_RS15850 (WP_121849759.1, 490 aa)
- GuaA1, GMP synthase, glutamine amidotransferase domain (COG0518; EC 6.3.5.2): D1013_RS06785 (WP_121848142.1, 510 aa)
- GuaA2, GMP synthase, PP-ATPase domain/subunit (COG0519; EC 6.3.5.2): D1013_RS06785 (WP_121848142.1, 510 aa)
Not found in this genome: PurT (COG0027), PurS (COG1828), PurP (COG1759), PurO (COG3363)

Pathway or system: Purine biosynthesis.
